Organism: Sinimarinibacterium flocculans. Proteins placed by automatic annotation (unreviewed entries).

Member: dTDP-4-dehydrorhamnose 3,5-epimerase (EC 5.1.3.13). Genes: C8D93_108179 (A0A318EEB2)
  dTDP-4-dehydro-6-deoxy-alpha-D-glucose = dTDP-4-dehydro-beta-L-rhamnose [RHEA:16969]
Member: dTDP-4-dehydrorhamnose reductase (EC 1.1.1.133). Genes: C8D93_108178 (A0A318E9V4)
  dTDP-beta-L-rhamnose + NADP(+) = dTDP-4-dehydro-beta-L-rhamnose + NADPH + H(+) [RHEA:21796]

Pathway: dTDP-L-rhamnose biosynthesis (carbohydrate biosynthesis) in Sinimarinibacterium flocculans.
